A KEGG organism pathway
Organism: Lacticaseibacillus rhamnosus GG (Prokaryotes > Bacteria > Bacilli > Lacticaseibacillus)
Genes are placed on KEGG's reference pathway by orthology. The organism may not use every step.

## Reaction sequence 1
1) Acetyl-CoA <=> Acetyl phosphate. Acetyl-CoA + Orthophosphate <=> CoA + Acetyl phosphate (R00230, EC 2.3.1.8). Catalysed by phosphate acetyltransferase: LRHM_0916.
2) Acetyl phosphate <=> Acetate. ATP + Acetate <=> ADP + Acetyl phosphate (R00315, EC 2.7.2.1). Catalysed by acetate kinase: LRHM_0190, LRHM_2100.

Name of this pathway: Taurine and hypotaurine metabolism - Lacticaseibacillus rhamnosus GG
KEGG pathway lrg00430
Class: Metabolism > Metabolism of other amino acids

## Modules complete in this genome
  Phosphate acetyltransferase-acetate kinase pathway, acetyl-CoA => acetate (M00579)
